Amino acid metabolism > degradation > aromatic amino acid > tyrosine > maleylacetoacetate isomerase
Actinidia chinensis, MapMan bin assignment (PLAZA 5.0)

Identifier: 4.2.8.4.3
Parent bin: Amino acid metabolism > degradation > aromatic amino acid > tyrosine

Genes assigned to this bin (4):
- Actinidia01648
- Actinidia11715
- Actinidia12258
- Actinidia31411
